Organism: Bagarius yarrelli. Proteins placed by automatic annotation (unreviewed entries).

Sub-pathway: (S)-allantoin from urate
Step 1 of 3: factor independent urate hydroxylase (EC 1.7.3.3). Genes: Baya_8411 (A0A556U5K9)
  urate + O2 + H2O = 5-hydroxyisourate + H2O2 [RHEA:21368]
Step 3 of 3: 2-oxo-4-hydroxy-4-carboxy-5-ureidoimidazoline decarboxylase (EC 4.1.1.97). Genes: Baya_5347 (A0A556TWK4)
  5-hydroxy-2-oxo-4-ureido-2,5-dihydro-1H-imidazole-5-carboxylate + H(+) = (S)-allantoin + CO2 [RHEA:26301]

Pathway: urate degradation (purine metabolism) in Bagarius yarrelli.
